Organism: Triticum aestivum
Source: MapMan bin assignment (PLAZA 5.0)

Genes assigned to this bin (8):
LOC123189158, LOC123053242, LOC123053243, LOC123143951, LOC123045410, LOC123157862, LOC123132390, LOC123136441

MapMan bin: Protein biosynthesis > ribosome biogenesis > small ribosomal subunit (SSU) > SSU proteome > component RPS14
Identifier: 17.1.3.1.15
Parent bin: Protein biosynthesis > ribosome biogenesis > small ribosomal subunit (SSU) > SSU proteome
